A KEGG organism pathway
Organism: Psychromonas ingrahamii (Prokaryotes > Bacteria > other Gammaproteobacteria > Psychromonas)
Genes are placed on KEGG's reference pathway by orthology. The organism may not use every step.

[Reaction sequence 1]
1) beta-D-Glucose 6-phosphate => D-Glucono-1,5-lactone 6-phosphate. beta-D-Glucose 6-phosphate + NADP+ <=> D-Glucono-1,5-lactone 6-phosphate + NADPH + H+ (R02736, EC 1.1.1.363, 1.1.1.49). Catalysed by glucose-6-phosphate 1-dehydrogenase: Ping_2754. Alternatively: beta-D-Glucose 6-phosphate + NAD+ <=> D-Glucono-1,5-lactone 6-phosphate + NADH + H+ (R10907, EC 1.1.1.363). Catalysed by glucose-6-phosphate 1-dehydrogenase: Ping_2754.
2) D-Glucono-1,5-lactone 6-phosphate => 6-Phospho-D-gluconate. D-Glucono-1,5-lactone 6-phosphate + H2O <=> 6-Phospho-D-gluconate (R02035, EC 3.1.1.31). Catalysed by 6-phosphogluconolactonase: Ping_2753.
3) 6-Phospho-D-gluconate => D-Ribulose 5-phosphate. 6-Phospho-D-gluconate + NADP+ <=> D-Ribulose 5-phosphate + CO2 + NADPH + H+ (R01528, EC 1.1.1.44). Catalysed by 6-phosphogluconate dehydrogenase: Ping_2752, Ping_2937. Alternatively: 6-Phospho-D-gluconate + NAD+ <=> D-Ribulose 5-phosphate + CO2 + NADH + H+ (R10221, EC 1.1.1.343). Catalysed by 6-phosphogluconate dehydrogenase: Ping_2752, Ping_2937.
4) D-Ribulose 5-phosphate <=> D-Xylulose 5-phosphate (R01529, EC 5.1.3.1). Catalysed by ribulose-phosphate 3-epimerase: Ping_0167.
5) From the product of step 3: D-Ribulose 5-phosphate <=> D-Ribose 5-phosphate. D-Ribose 5-phosphate <=> D-Ribulose 5-phosphate (R01056, EC 5.3.1.6). Catalysed by ribose 5-phosphate isomerase A: Ping_0601; ribose 5-phosphate isomerase B: Ping_3554.
6) D-Ribose 5-phosphate + D-Xylulose 5-phosphate <=> Sedoheptulose 7-phosphate + D-Glyceraldehyde 3-phosphate. Sedoheptulose 7-phosphate + D-Glyceraldehyde 3-phosphate <=> D-Ribose 5-phosphate + D-Xylulose 5-phosphate (R01641, EC 2.2.1.1). Catalysed by transketolase: Ping_0339.
7) Sedoheptulose 7-phosphate + D-Glyceraldehyde 3-phosphate <=> D-Erythrose 4-phosphate + D-Fructose 6-phosphate (R08575, EC 2.2.1.2). Catalysed by transaldolase: Ping_0086, Ping_2054.
8) D-Erythrose 4-phosphate + D-Xylulose 5-phosphate <=> D-Fructose 6-phosphate + D-Glyceraldehyde 3-phosphate. D-Fructose 6-phosphate + D-Glyceraldehyde 3-phosphate <=> D-Erythrose 4-phosphate + D-Xylulose 5-phosphate (R01067, EC 2.2.1.1). Catalysed by transketolase: Ping_0339.
9) D-Fructose 6-phosphate <=> alpha-D-Glucose 6-phosphate. alpha-D-Glucose 6-phosphate <=> D-Fructose 6-phosphate (R13199, EC 5.3.1.9). Catalysed by glucose-6-phosphate isomerase: Ping_0324.
10) alpha-D-Glucose 6-phosphate <=> beta-D-Glucose 6-phosphate (R02739, EC 5.3.1.9). Catalysed by glucose-6-phosphate isomerase: Ping_0324.

[Reaction sequence 2 (genes listed for only part of it)]
1) D-Ribulose 5-phosphate + Formaldehyde <=> D-arabino-Hex-3-ulose 6-phosphate. Reaction R05338. No gene is listed for this step.
2) D-arabino-Hex-3-ulose 6-phosphate <=> D-Fructose 6-phosphate. Reaction R05339. No gene is listed for this step.
3) D-Fructose 6-phosphate => D-Fructose 1,6-bisphosphate. ATP + D-Fructose 6-phosphate <=> ADP + D-Fructose 1,6-bisphosphate (R00756, EC 2.7.1.11). Catalysed by 6-phosphofructokinase 1: Ping_0591, Ping_1316.
4) D-Fructose 1,6-bisphosphate <=> D-Glyceraldehyde 3-phosphate. D-Fructose 1,6-bisphosphate <=> Glycerone phosphate + D-Glyceraldehyde 3-phosphate (R01068, EC 4.1.2.13). Catalysed by fructose-bisphosphate aldolase, class I: Ping_2682; fructose-bisphosphate aldolase, class II: Ping_0372.

[Further reactions]
* 2-Dehydro-3-deoxy-6-phospho-D-gluconate <=> D-Glyceraldehyde 3-phosphate + Pyruvate (R05605, EC 4.1.2.14). Catalysed by 2-dehydro-3-deoxyphosphogluconate aldolase / (4S)-4-hydroxy-2-oxoglutarate aldolase: Ping_0129, Ping_2930.
* D-Ribose 5-phosphate <=> 5-Phospho-alpha-D-ribose 1-diphosphate. ATP + D-Ribose 5-phosphate <=> AMP + 5-Phospho-alpha-D-ribose 1-diphosphate (R01049, EC 2.7.6.1). Catalysed by ribose-phosphate pyrophosphokinase: Ping_0911.
* 2-Dehydro-3-deoxy-D-gluconate => 2-Dehydro-3-deoxy-6-phospho-D-gluconate. ATP + 2-Dehydro-3-deoxy-D-gluconate <=> ADP + 2-Dehydro-3-deoxy-6-phospho-D-gluconate (R01541, EC 2.7.1.45). Catalysed by 2-dehydro-3-deoxygluconokinase: Ping_0130.
* D-Fructose 1,6-bisphosphate => D-Fructose 6-phosphate. D-Fructose 1,6-bisphosphate + H2O <=> D-Fructose 6-phosphate + Orthophosphate (R00762, EC 3.1.3.11). Catalysed by fructose-1,6-bisphosphatase II: Ping_3617; fructose-1,6-bisphosphatase I: Ping_3555.
* alpha-D-Glucose 6-phosphate <=> beta-D-Fructose 6-phosphate (R02740, EC 5.3.1.9). Catalysed by glucose-6-phosphate isomerase: Ping_0324.
* D-Gluconic acid => 6-Phospho-D-gluconate. ATP + D-Gluconic acid <=> ADP + 6-Phospho-D-gluconate (R01737, EC 2.7.1.12). Catalysed by gluconokinase: Ping_2932, Ping_2936.
* D-Ribose <=> D-Ribose 5-phosphate. ATP + D-Ribose <=> ADP + D-Ribose 5-phosphate (R01051, EC 2.7.1.15). Catalysed by ribokinase: Ping_0344.
* alpha-D-Ribose 1-phosphate <=> D-Ribose 5-phosphate (R01057, EC 5.4.2.2, 5.4.2.7). Catalysed by phosphoglucomutase: Ping_0879; phosphopentomutase: Ping_2863.
* 2-Deoxy-D-ribose 1-phosphate <=> 2-Deoxy-D-ribose 5-phosphate (R02749, EC 5.4.2.7). Catalysed by phosphopentomutase: Ping_2863.
* 2-Deoxy-D-ribose 5-phosphate <=> D-Glyceraldehyde 3-phosphate. 2-Deoxy-D-ribose 5-phosphate <=> D-Glyceraldehyde 3-phosphate + Acetaldehyde (R01066, EC 4.1.2.4). Catalysed by deoxyribose-phosphate aldolase: Ping_2862.
* Deoxyribose <=> 2-Deoxy-D-ribose 5-phosphate. 2-Deoxy-D-ribose 5-phosphate + ADP <=> Deoxyribose + ATP (R02750, EC 2.7.1.15). Catalysed by ribokinase: Ping_0344.
* D-Glucose => D-Glucono-1,5-lactone. D-Glucose + Ubiquinone <=> D-Glucono-1,5-lactone + Ubiquinol (R06620, EC 1.1.5.2). Catalysed by quinoprotein glucose dehydrogenase: Ping_3086.
* D-Ribose 1,5-bisphosphate => 5-Phospho-alpha-D-ribose 1-diphosphate. D-Ribose 1,5-bisphosphate + ATP <=> 5-Phospho-alpha-D-ribose 1-diphosphate + ADP (R06836, EC 2.7.4.23). Catalysed by ribose 1,5-bisphosphokinase: Ping_3685.

Name of this pathway: Pentose phosphate pathway - Psychromonas ingrahamii
KEGG pathway pin00030
Class: Metabolism > Carbohydrate metabolism

[Modules complete in this genome]
* Glucuronate degradation, glucuronate => pyruvate + glyceraldehyde-3P (M00061)
* Pentose phosphate pathway (Pentose phosphate cycle) (M00004)
* PRPP biosynthesis, ribose-5P => PRPP (M00005)
* Pentose phosphate pathway, oxidative phase, glucose-6P => ribulose-5P (M00006)
* Pentose phosphate pathway, non-oxidative phase, fructose-6P => ribose-5P (M00007)
